MapMan bin: Cell cycle organisation > cell cycle control > cyclin-dependent regulation > cyclin-dependent protein kinase complex > catalytic component CDKF
Species: Capsicum annuum
Database: MapMan bin assignment (PLAZA 5.0)
Identifier: 13.1.1.2.6
Parent bin: Cell cycle organisation > cell cycle control > cyclin-dependent regulation > cyclin-dependent protein kinase complex

Genes assigned to this bin (1):
- CAN.G1774.11
